Anaplerotic Reactions in Runella limosa DSM 17973
Subsystem of EMBL GEMs Runella limosa DSM 17973, a genome-scale metabolic model of Runella limosa DSM 17973. It holds 7 reactions and 9 genes.
The model file names no subsystems; reactions are grouped by the subsystem or pathway that their identifiers have in BiGG, VMH, KEGG or MetaCyc, so a group may be only a fragment of its pathway.

- Isocitrate => Glyoxylate + Succinate in the cytosol. Isocitrate lyase (EC 4.1.3.1), encoded by WP_037299014.1.
- Acetyl-CoA + Glyoxylate + H2O => Coenzyme A + H+ + L-Malate in the cytosol. Malate synthase (EC 2.3.3.9), encoded by WP_028522188.1.
- L-Malate + Nicotinamide adenine dinucleotide phosphate => CO2 + Nicotinamide adenine dinucleotide phosphate - reduced + Pyruvate in the cytosol. Malic enzyme (NADP) (EC 1.1.1.40), encoded by WP_028526874.1.
- H2O + Diphosphate => H+ + 2 Phosphate in the cytosol. Inorganic diphosphatase (EC 3.6.1.1), encoded by WP_028522495.1 or WP_028525093.1 or WP_028527103.1.
- H2O + Inorganic triphosphate => H+ + Phosphate + Diphosphate in the cytosol. Inorganic triphosphatase (EC 3.6.1.25), encoded by WP_028522495.1 or WP_028527103.1.
- CO2 + H2O + Phosphoenolpyruvate => H+ + Oxaloacetate + Phosphate in the cytosol. Phosphoenolpyruvate carboxylase (EC 4.1.1.31), encoded by WP_028523538.1.
- ATP + Oxaloacetate => ADP + CO2 + Phosphoenolpyruvate in the cytosol. Phosphoenolpyruvate carboxykinase (EC 4.1.1.49), encoded by WP_028526796.1 or WP_037302438.1.